UMP biosynthesis via salvage pathway in Leadbetterella byssophila DSM 17132

Class: Pyrimidine metabolism. Proteins placed by automatic annotation (unreviewed entries).

Other members. Genes: Lbys_3067 (E4RUJ3)
